One subsystem of AGORA2 Actinomyces urogenitalis DSM 15434, a genome-scale metabolic model of Actinomyces urogenitalis DSM 15434, version 2.01: 4 reactions and 4 genes.

1. thiazole phosphate synthesis
   ATP + L-cysteine + 1-deoxy-D-xylulose 5-phosphate + L-tyrosine → 4-Hydroxy-benzyl alcohol + 4-Methyl-5-(2-phosphoethyl)-thiazole + L-alanine + AMP + CO2 + H2O + H+ + Diphosphate  (cytosol)
   Genes: unknown genes and g.1979.peg.865 and g.1979.peg.726
   MetaNetX MNXR69971

2. Thiamin Pyrophosphokinase (Ec 2.7.6.2)
   ATP + Thiamin → AMP + H+ + Thiamine diphosphate  (cytosol)
   KEGG R00619; MetaNetX MNXR104886

3. thiaminase, EC 3.5.99.2
   H2O + Thiamin → 4-Amino-5-hydroxymethyl-2-methylpyrimidine + 4-Methyl-5-(2-hydroxyethyl)-thiazole + H+  (cytosol)
   Genes: g.1979.peg.251
   MetaNetX MNXR5106

4. thiamine-phosphate kinase, EC 2.7.4.16
   ATP + Thiamin monophosphate → ADP + Thiamine diphosphate  (cytosol)
   Genes: g.1979.peg.1254

Genes: g.1979.peg.865, g.1979.peg.726, g.1979.peg.251, g.1979.peg.1254

Subsystem: Thiamine metabolism